EMBL GEMs Pseudonocardia oroxyli CGMCC 4 3143: Phosphate and sulfur
Organism: Pseudonocardia oroxyli CGMCC 4 3143
8 reactions and 2 genes.
The model file names no subsystems; reactions are grouped by the subsystem or pathway that their identifiers have in BiGG, VMH, KEGG or MetaCyc, so a group may be only a fragment of its pathway.

- O2 + Ethanesulfonate + Flavin mononucleotide reduced -> Acetaldehyde + FMN + H+ + H2O + Sulfite in the cytosol. FMN dependent monooxygenase  ethanesulfonate, encoded by WP_093089805.1.
- 4 H+ + 3 NADPH + Sulfite -> 3 H2O + Hydrogen sulfide + 3 NADP+ in the cytosol. Sulfite reductase  NADPH2 (EC 1.8.1.2), encoded by WP_093087318.1.
- Methanesulfonate + O2 + Flavin mononucleotide reduced -> Formaldehyde + FMN + H+ + H2O + Sulfite in the cytosol. FmnRD dependent monooxygenase  methanesulfonate, encoded by WP_093089805.1.
- O2 + Butanesulfonate + Flavin mononucleotide reduced -> Butanal + FMN + H+ + H2O + Sulfite in the cytosol. FMN dependent monooxygenase  butanesulfonate, encoded by WP_093089805.1.
- O2 + Flavin mononucleotide reduced + Hexanesulfonate -> FMN + H+ + H2O + Sulfite + Hexanal in the cytosol. FMN dependent monooxygenase  hexanesulfonate, encoded by WP_093089805.1.
- O2 + Taurine + Flavin mononucleotide reduced -> FMN + H+ + H2O + Sulfite + Aminoacetaldehyde in the cytosol. FMN dependent monooxygenase  taurine, encoded by WP_093089805.1.
- O2 + Flavin mononucleotide reduced + Sulfoacetate -> FMN + Glyoxylate + H+ + H2O + Sulfite in the cytosol. FMN dependent monooxygenase  sulfoacetate, encoded by WP_093089805.1.
- O2 + Flavin mononucleotide reduced + Isethionate -> FMN + Glycolaldehyde + H+ + H2O + Sulfite in the cytosol. FMN dependent monooxygenase  isethionate, encoded by WP_093089805.1.